# gene26463-v1.0-hybrid targets

Organism: Fragaria vesca
Source: PlantRegMap
Method: promoter motif matches that lie in conserved elements or pass the FunTFBS conservation filter

Targets with a functional binding site (FunTFBS) (179):
gene31658-v1.0-hybrid, gene14546-v1.0-hybrid, gene29135-v1.0-hybrid, gene07900-v1.0-hybrid, gene32022-v1.0-hybrid, gene15289-v1.0-hybrid, gene06359-v1.0-hybrid, gene27406-v1.0-hybrid, gene17078-v1.0-hybrid, gene07742-v1.0-hybrid, gene23297-v1.0-hybrid, gene22409-v1.0-hybrid, gene11483-v1.0-hybrid, gene28394-v1.0-hybrid, gene10283-v1.0-hybrid, gene02470-v1.0-hybrid, gene24807-v1.0-hybrid, gene12251-v1.0-hybrid, gene24932-v1.0-hybrid, gene15458-v1.0-hybrid, gene16362-v1.0-hybrid, gene17806-v1.0-hybrid, gene31856-v1.0-hybrid, gene03279-v1.0-hybrid, gene25157-v1.0-hybrid,
gene20505-v1.0-hybrid, gene10288-v1.0-hybrid, gene28661-v1.0-hybrid, gene32642-v1.0-hybrid, gene11887-v1.0-hybrid, gene25081-v1.0-hybrid, gene30522-v1.0-hybrid, gene22744-v1.0-hybrid, gene30535-v1.0-hybrid, gene30204-v1.0-hybrid, gene20141-v1.0-hybrid, gene26054-v1.0-hybrid, gene06783-v1.0-hybrid, gene27084-v1.0-hybrid, gene25980-v1.0-hybrid, gene22168-v1.0-hybrid, gene13826-v1.0-hybrid, gene20435-v1.0-hybrid, gene05826-v1.0-hybrid, gene22058-v1.0-hybrid, gene30706-v1.0-hybrid, gene17836-v1.0-hybrid, gene10191-v1.0-hybrid, gene03913-v1.0-hybrid, gene33942-v1.0-hybrid,
gene01861-v1.0-hybrid, gene03563-v1.0-hybrid, gene01528-v1.0-hybrid, gene19322-v1.0-hybrid, gene06313-v1.0-hybrid, gene15537-v1.0-hybrid, gene03914-v1.0-hybrid, gene27601-v1.0-hybrid, gene06334-v1.0-hybrid, gene32138-v1.0-hybrid, gene09201-v1.0-hybrid, gene10243-v1.0-hybrid, gene29146-v1.0-hybrid, gene03137-v1.0-hybrid, gene25729-v1.0-hybrid, gene18107-v1.0-hybrid, gene09056-v1.0-hybrid, gene34335-v1.0-hybrid, gene13002-v1.0-hybrid, gene04555-v1.0-hybrid, gene11354-v1.0-hybrid, gene19590-v1.0-hybrid, gene12046-v1.0-hybrid, gene15381-v1.0-hybrid, gene16237-v1.0-hybrid,
gene24490-v1.0-hybrid, gene15744-v1.0-hybrid, gene11520-v1.0-hybrid, gene14537-v1.0-hybrid, gene21139-v1.0-hybrid, gene08374-v1.0-hybrid, gene06318-v1.0-hybrid, gene08375-v1.0-hybrid, gene02413-v1.0-hybrid, gene10273-v1.0-hybrid, gene03575-v1.0-hybrid, gene12044-v1.0-hybrid, gene26286-v1.0-hybrid, gene19066-v1.0-hybrid, gene13903-v1.0-hybrid, gene02254-v1.0-hybrid, gene25400-v1.0-hybrid, gene15536-v1.0-hybrid, gene20423-v1.0-hybrid, gene24808-v1.0-hybrid, gene14646-v1.0-hybrid, gene04506-v1.0-hybrid, gene22427-v1.0-hybrid, gene00353-v1.0-hybrid, gene24458-v1.0-hybrid,
gene21164-v1.0-hybrid, gene09537-v1.0-hybrid, gene04306-v1.0-hybrid, gene31794-v1.0-hybrid, gene14257-v1.0-hybrid, gene26862-v1.0-hybrid, gene09147-v1.0-hybrid, gene16572-v1.0-hybrid, gene07490-v1.0-hybrid, gene15223-v1.0-hybrid, gene21138-v1.0-hybrid, gene07426-v1.0-hybrid, gene21194-v1.0-hybrid, gene08493-v1.0-hybrid, gene03445-v1.0-hybrid, gene21741-v1.0-hybrid, gene16137-v1.0-hybrid, gene10581-v1.0-hybrid, gene10153-v1.0-hybrid, gene27405-v1.0-hybrid, gene16505-v1.0-hybrid, gene28216-v1.0-hybrid, gene30625-v1.0-hybrid, gene21064-v1.0-hybrid, gene13349-v1.0-hybrid,
gene11817-v1.0-hybrid, gene06018-v1.0-hybrid, gene23680-v1.0-hybrid, gene24744-v1.0-hybrid, gene05978-v1.0-hybrid, gene34704-v1.0-hybrid, gene11482-v1.0-hybrid, gene21195-v1.0-hybrid, gene34362-v1.0-hybrid, gene08948-v1.0-hybrid, gene06514-v1.0-hybrid, gene14915-v1.0-hybrid, gene29369-v1.0-hybrid, gene06517-v1.0-hybrid, gene25675-v1.0-hybrid, gene28393-v1.0-hybrid, gene20089-v1.0-hybrid, gene14933-v1.0-hybrid, gene28472-v1.0-hybrid, gene25907-v1.0-hybrid, gene05175-v1.0-hybrid, gene25547-v1.0-hybrid, gene01732-v1.0-hybrid, gene11021-v1.0-hybrid, gene34744-v1.0-hybrid,
gene30385-v1.0-hybrid, gene08195-v1.0-hybrid, gene09377-v1.0-hybrid, gene16717-v1.0-hybrid, gene17501-v1.0-hybrid, gene22467-v1.0-hybrid, gene12144-v1.0-hybrid, gene14609-v1.0-hybrid, gene12375-v1.0-hybrid, gene24219-v1.0-hybrid, gene16431-v1.0-hybrid, gene14983-v1.0-hybrid, gene32641-v1.0-hybrid, gene03278-v1.0-hybrid, gene19750-v1.0-hybrid, gene26055-v1.0-hybrid, gene24823-v1.0-hybrid, gene28494-v1.0-hybrid, gene06637-v1.0-hybrid, gene25656-v1.0-hybrid, gene18342-v1.0-hybrid, gene26103-v1.0-hybrid, gene03898-v1.0-hybrid, gene24894-v1.0-hybrid, gene15051-v1.0-hybrid,
gene16641-v1.0-hybrid, gene31023-v1.0-hybrid, gene14549-v1.0-hybrid, gene21003-v1.0-hybrid

Targets with a motif in a conserved element (821):
gene00139-v1.0-hybrid, gene00293-v1.0-hybrid, gene00407-v1.0-hybrid, gene00583-v1.0-hybrid, gene00598-v1.0-hybrid, gene00602-v1.0-hybrid, gene00628-v1.0-hybrid, gene00640-v1.0-hybrid, gene00692-v1.0-hybrid, gene00703-v1.0-hybrid, gene00732-v1.0-hybrid, gene00745-v1.0-hybrid, gene00769-v1.0-hybrid, gene00784-v1.0-hybrid, gene00818-v1.0-hybrid, gene00866-v1.0-hybrid, gene00876-v1.0-hybrid, gene00881-v1.0-hybrid, gene00882-v1.0-hybrid, gene00883-v1.0-hybrid, gene00970-v1.0-hybrid, gene00971-v1.0-hybrid, gene01016-v1.0-hybrid, gene01017-v1.0-hybrid, gene01041-v1.0-hybrid,
gene01042-v1.0-hybrid, gene01168-v1.0-hybrid, gene01186-v1.0-hybrid, gene01203-v1.0-hybrid, gene01328-v1.0-hybrid, gene01361-v1.0-hybrid, gene01546-v1.0-hybrid, gene01561-v1.0-hybrid, gene01569-v1.0-hybrid, gene01626-v1.0-hybrid, gene01667-v1.0-hybrid, gene01669-v1.0-hybrid, gene01715-v1.0-hybrid, gene01731-v1.0-hybrid, gene01761-v1.0-hybrid, gene01769-v1.0-hybrid, gene01984-v1.0-hybrid, gene02038-v1.0-hybrid, gene02044-v1.0-hybrid, gene02045-v1.0-hybrid, gene02046-v1.0-hybrid, gene02093-v1.0-hybrid, gene02142-v1.0-hybrid, gene02202-v1.0-hybrid, gene02206-v1.0-hybrid,
gene02236-v1.0-hybrid, gene02308-v1.0-hybrid, gene02387-v1.0-hybrid, gene02447-v1.0-hybrid, gene02449-v1.0-hybrid, gene02450-v1.0-hybrid, gene02456-v1.0-hybrid, gene02485-v1.0-hybrid, gene02486-v1.0-hybrid, gene02498-v1.0-hybrid, gene02520-v1.0-hybrid, gene02534-v1.0-hybrid, gene02550-v1.0-hybrid, gene02598-v1.0-hybrid, gene02616-v1.0-hybrid, gene02671-v1.0-hybrid, gene02672-v1.0-hybrid, gene02700-v1.0-hybrid, gene02705-v1.0-hybrid, gene02736-v1.0-hybrid, gene03069-v1.0-hybrid, gene03179-v1.0-hybrid, gene03204-v1.0-hybrid, gene03276-v1.0-hybrid, gene03403-v1.0-hybrid,
gene03406-v1.0-hybrid, gene03427-v1.0-hybrid, gene03433-v1.0-hybrid, gene03639-v1.0-hybrid, gene03653-v1.0-hybrid, gene03698-v1.0-hybrid, gene03703-v1.0-hybrid, gene03708-v1.0-hybrid, gene03798-v1.0-hybrid, gene03806-v1.0-hybrid, gene03815-v1.0-hybrid, gene03845-v1.0-hybrid, gene03876-v1.0-hybrid, gene03888-v1.0-hybrid, gene03889-v1.0-hybrid, gene03892-v1.0-hybrid, gene03915-v1.0-hybrid, gene03916-v1.0-hybrid, gene03969-v1.0-hybrid, gene04185-v1.0-hybrid, gene04197-v1.0-hybrid, gene04323-v1.0-hybrid, gene04392-v1.0-hybrid, gene04414-v1.0-hybrid, gene04420-v1.0-hybrid,
gene04433-v1.0-hybrid, gene04448-v1.0-hybrid, gene04462-v1.0-hybrid, gene04472-v1.0-hybrid, gene04786-v1.0-hybrid, gene04870-v1.0-hybrid, gene04871-v1.0-hybrid, gene04896-v1.0-hybrid, gene04901-v1.0-hybrid, gene04902-v1.0-hybrid, gene04941-v1.0-hybrid, gene05024-v1.0-hybrid, gene05028-v1.0-hybrid, gene05076-v1.0-hybrid, gene05093-v1.0-hybrid, gene05110-v1.0-hybrid, gene05174-v1.0-hybrid, gene05182-v1.0-hybrid, gene05183-v1.0-hybrid, gene05285-v1.0-hybrid, gene05304-v1.0-hybrid, gene05334-v1.0-hybrid, gene05340-v1.0-hybrid, gene05344-v1.0-hybrid, gene05358-v1.0-hybrid,
gene05400-v1.0-hybrid, gene05532-v1.0-hybrid, gene05549-v1.0-hybrid, gene05550-v1.0-hybrid, gene05557-v1.0-hybrid, gene05598-v1.0-hybrid, gene05648-v1.0-hybrid, gene05837-v1.0-hybrid, gene05923-v1.0-hybrid, gene05924-v1.0-hybrid, gene06045-v1.0-hybrid, gene06063-v1.0-hybrid, gene06080-v1.0-hybrid, gene06114-v1.0-hybrid, gene06115-v1.0-hybrid, gene06357-v1.0-hybrid, gene06374-v1.0-hybrid, gene06384-v1.0-hybrid, gene06451-v1.0-hybrid, gene06510-v1.0-hybrid, gene06516-v1.0-hybrid, gene06553-v1.0-hybrid, gene06570-v1.0-hybrid, gene06588-v1.0-hybrid, gene06643-v1.0-hybrid,
gene06684-v1.0-hybrid, gene06696-v1.0-hybrid, gene06719-v1.0-hybrid, gene06733-v1.0-hybrid, gene06816-v1.0-hybrid, gene06837-v1.0-hybrid, gene07058-v1.0-hybrid, gene07068-v1.0-hybrid, gene07328-v1.0-hybrid, gene07388-v1.0-hybrid, gene07419-v1.0-hybrid, gene07441-v1.0-hybrid, gene07504-v1.0-hybrid, gene07517-v1.0-hybrid, gene07560-v1.0-hybrid, gene07628-v1.0-hybrid, gene07643-v1.0-hybrid, gene07656-v1.0-hybrid, gene07687-v1.0-hybrid, gene07688-v1.0-hybrid, gene07892-v1.0-hybrid, gene07923-v1.0-hybrid, gene07939-v1.0-hybrid, gene07959-v1.0-hybrid, gene07968-v1.0-hybrid,
gene07978-v1.0-hybrid, gene07982-v1.0-hybrid, gene08000-v1.0-hybrid, gene08042-v1.0-hybrid, gene08048-v1.0-hybrid, gene08049-v1.0-hybrid, gene08075-v1.0-hybrid, gene08102-v1.0-hybrid, gene08227-v1.0-hybrid, gene08268-v1.0-hybrid, gene08309-v1.0-hybrid, gene08322-v1.0-hybrid, gene08349-v1.0-hybrid, gene08362-v1.0-hybrid, gene08363-v1.0-hybrid, gene08364-v1.0-hybrid, gene08365-v1.0-hybrid, gene08371-v1.0-hybrid, gene08415-v1.0-hybrid, gene08416-v1.0-hybrid, gene08448-v1.0-hybrid, gene08474-v1.0-hybrid, gene08489-v1.0-hybrid, gene08519-v1.0-hybrid, gene08542-v1.0-hybrid,
gene08580-v1.0-hybrid, gene08599-v1.0-hybrid, gene08600-v1.0-hybrid, gene08682-v1.0-hybrid, gene08695-v1.0-hybrid, gene08720-v1.0-hybrid, gene08730-v1.0-hybrid, gene08731-v1.0-hybrid, gene08737-v1.0-hybrid, gene08740-v1.0-hybrid, gene08770-v1.0-hybrid, gene08771-v1.0-hybrid, gene08773-v1.0-hybrid, gene08796-v1.0-hybrid, gene08861-v1.0-hybrid, gene08900-v1.0-hybrid, gene08913-v1.0-hybrid, gene08917-v1.0-hybrid, gene09015-v1.0-hybrid, gene09020-v1.0-hybrid, gene09037-v1.0-hybrid, gene09067-v1.0-hybrid, gene09076-v1.0-hybrid, gene09101-v1.0-hybrid, gene09102-v1.0-hybrid,
gene09134-v1.0-hybrid, gene09174-v1.0-hybrid, gene09202-v1.0-hybrid, gene09209-v1.0-hybrid, gene09239-v1.0-hybrid, gene09275-v1.0-hybrid, gene09295-v1.0-hybrid, gene09297-v1.0-hybrid, gene09384-v1.0-hybrid, gene09385-v1.0-hybrid, gene09397-v1.0-hybrid, gene09400-v1.0-hybrid, gene09486-v1.0-hybrid, gene09487-v1.0-hybrid, gene09494-v1.0-hybrid, gene09498-v1.0-hybrid, gene09525-v1.0-hybrid, gene09542-v1.0-hybrid, gene09547-v1.0-hybrid, gene09563-v1.0-hybrid, gene09567-v1.0-hybrid, gene09578-v1.0-hybrid, gene09606-v1.0-hybrid, gene09625-v1.0-hybrid, gene09641-v1.0-hybrid,
gene09662-v1.0-hybrid, gene09673-v1.0-hybrid, gene09678-v1.0-hybrid, gene09681-v1.0-hybrid, gene09724-v1.0-hybrid, gene09732-v1.0-hybrid, gene09805-v1.0-hybrid, gene09811-v1.0-hybrid, gene09858-v1.0-hybrid, gene09862-v1.0-hybrid, gene10055-v1.0-hybrid, gene10081-v1.0-hybrid, gene10107-v1.0-hybrid, gene10130-v1.0-hybrid, gene10174-v1.0-hybrid, gene10252-v1.0-hybrid, gene10268-v1.0-hybrid, gene10337-v1.0-hybrid, gene10353-v1.0-hybrid, gene10363-v1.0-hybrid, gene10457-v1.0-hybrid, gene10508-v1.0-hybrid, gene10536-v1.0-hybrid, gene10576-v1.0-hybrid, gene10624-v1.0-hybrid,
gene10687-v1.0-hybrid, gene10808-v1.0-hybrid, gene10820-v1.0-hybrid, gene10827-v1.0-hybrid, gene10849-v1.0-hybrid, gene10853-v1.0-hybrid, gene10893-v1.0-hybrid, gene10962-v1.0-hybrid, gene11012-v1.0-hybrid, gene11013-v1.0-hybrid, gene11030-v1.0-hybrid, gene11055-v1.0-hybrid, gene11086-v1.0-hybrid, gene11095-v1.0-hybrid, gene11108-v1.0-hybrid, gene11124-v1.0-hybrid, gene11139-v1.0-hybrid, gene11140-v1.0-hybrid, gene11170-v1.0-hybrid, gene11222-v1.0-hybrid, gene11266-v1.0-hybrid, gene11286-v1.0-hybrid, gene11293-v1.0-hybrid, gene11313-v1.0-hybrid, gene11326-v1.0-hybrid,
gene11335-v1.0-hybrid, gene11383-v1.0-hybrid, gene11389-v1.0-hybrid, gene11393-v1.0-hybrid, gene11409-v1.0-hybrid, gene11410-v1.0-hybrid, gene11422-v1.0-hybrid, gene11505-v1.0-hybrid, gene11550-v1.0-hybrid, gene11555-v1.0-hybrid, gene11572-v1.0-hybrid, gene11625-v1.0-hybrid, gene11705-v1.0-hybrid, gene11706-v1.0-hybrid, gene11761-v1.0-hybrid, gene11777-v1.0-hybrid, gene11840-v1.0-hybrid, gene11858-v1.0-hybrid, gene11892-v1.0-hybrid, gene11976-v1.0-hybrid, gene11992-v1.0-hybrid, gene11995-v1.0-hybrid, gene11996-v1.0-hybrid, gene12043-v1.0-hybrid, gene12050-v1.0-hybrid,
gene12058-v1.0-hybrid, gene12076-v1.0-hybrid, gene12108-v1.0-hybrid, gene12115-v1.0-hybrid, gene12224-v1.0-hybrid, gene12269-v1.0-hybrid, gene12359-v1.0-hybrid, gene12360-v1.0-hybrid, gene12400-v1.0-hybrid, gene12404-v1.0-hybrid, gene12492-v1.0-hybrid, gene12500-v1.0-hybrid, gene12518-v1.0-hybrid, gene12528-v1.0-hybrid, gene12529-v1.0-hybrid, gene12537-v1.0-hybrid, gene12560-v1.0-hybrid, gene12612-v1.0-hybrid, gene12619-v1.0-hybrid, gene12682-v1.0-hybrid, gene12685-v1.0-hybrid, gene12688-v1.0-hybrid, gene12689-v1.0-hybrid, gene12708-v1.0-hybrid, gene12793-v1.0-hybrid,
gene13057-v1.0-hybrid, gene13078-v1.0-hybrid, gene13080-v1.0-hybrid, gene13166-v1.0-hybrid, gene13176-v1.0-hybrid, gene13177-v1.0-hybrid, gene13195-v1.0-hybrid, gene13211-v1.0-hybrid, gene13225-v1.0-hybrid, gene13456-v1.0-hybrid, gene13486-v1.0-hybrid, gene13513-v1.0-hybrid, gene13517-v1.0-hybrid, gene13611-v1.0-hybrid, gene13643-v1.0-hybrid, gene13669-v1.0-hybrid, gene13791-v1.0-hybrid, gene13815-v1.0-hybrid, gene13830-v1.0-hybrid, gene13890-v1.0-hybrid, gene13904-v1.0-hybrid, gene13973-v1.0-hybrid, gene14169-v1.0-hybrid, gene14239-v1.0-hybrid, gene14403-v1.0-hybrid,
gene14520-v1.0-hybrid, gene14564-v1.0-hybrid, gene14643-v1.0-hybrid, gene14644-v1.0-hybrid, gene14651-v1.0-hybrid, gene14652-v1.0-hybrid, gene14668-v1.0-hybrid, gene14669-v1.0-hybrid, gene14683-v1.0-hybrid, gene14684-v1.0-hybrid, gene14770-v1.0-hybrid, gene14771-v1.0-hybrid, gene14780-v1.0-hybrid, gene14924-v1.0-hybrid, gene14929-v1.0-hybrid, gene14930-v1.0-hybrid, gene14994-v1.0-hybrid, gene15021-v1.0-hybrid, gene15035-v1.0-hybrid, gene15093-v1.0-hybrid, gene15094-v1.0-hybrid, gene15131-v1.0-hybrid, gene15142-v1.0-hybrid, gene15167-v1.0-hybrid, gene15169-v1.0-hybrid,
gene15173-v1.0-hybrid, gene15198-v1.0-hybrid, gene15220-v1.0-hybrid, gene15221-v1.0-hybrid, gene15231-v1.0-hybrid, gene15232-v1.0-hybrid, gene15309-v1.0-hybrid, gene15315-v1.0-hybrid, gene15409-v1.0-hybrid, gene15410-v1.0-hybrid, gene15420-v1.0-hybrid, gene15427-v1.0-hybrid, gene15485-v1.0-hybrid, gene15549-v1.0-hybrid, gene15603-v1.0-hybrid, gene15647-v1.0-hybrid, gene15728-v1.0-hybrid, gene15731-v1.0-hybrid, gene15887-v1.0-hybrid, gene15992-v1.0-hybrid, gene15993-v1.0-hybrid, gene15995-v1.0-hybrid, gene16011-v1.0-hybrid, gene16057-v1.0-hybrid, gene16157-v1.0-hybrid,
gene16168-v1.0-hybrid, gene16194-v1.0-hybrid, gene16208-v1.0-hybrid, gene16209-v1.0-hybrid, gene16243-v1.0-hybrid, gene16259-v1.0-hybrid, gene16280-v1.0-hybrid, gene16320-v1.0-hybrid, gene16338-v1.0-hybrid, gene16494-v1.0-hybrid, gene16497-v1.0-hybrid, gene16525-v1.0-hybrid, gene16526-v1.0-hybrid, gene16545-v1.0-hybrid, gene16564-v1.0-hybrid, gene16695-v1.0-hybrid, gene16771-v1.0-hybrid, gene16780-v1.0-hybrid, gene16789-v1.0-hybrid, gene16806-v1.0-hybrid, gene16811-v1.0-hybrid, gene16968-v1.0-hybrid, gene16990-v1.0-hybrid, gene17065-v1.0-hybrid, gene17076-v1.0-hybrid,
gene17109-v1.0-hybrid, gene17111-v1.0-hybrid, gene17250-v1.0-hybrid, gene17277-v1.0-hybrid, gene17278-v1.0-hybrid, gene17335-v1.0-hybrid, gene17506-v1.0-hybrid, gene17569-v1.0-hybrid, gene17613-v1.0-hybrid, gene17677-v1.0-hybrid, gene17714-v1.0-hybrid, gene17835-v1.0-hybrid, gene17879-v1.0-hybrid, gene18027-v1.0-hybrid, gene18038-v1.0-hybrid, gene18049-v1.0-hybrid, gene18080-v1.0-hybrid, gene18087-v1.0-hybrid, gene18136-v1.0-hybrid, gene18214-v1.0-hybrid, gene18343-v1.0-hybrid, gene18387-v1.0-hybrid, gene18425-v1.0-hybrid, gene18431-v1.0-hybrid, gene18586-v1.0-hybrid,
gene18626-v1.0-hybrid, gene18641-v1.0-hybrid, gene18696-v1.0-hybrid, gene18715-v1.0-hybrid, gene18778-v1.0-hybrid, gene18861-v1.0-hybrid, gene18979-v1.0-hybrid, gene19005-v1.0-hybrid, gene19107-v1.0-hybrid, gene19226-v1.0-hybrid, gene19254-v1.0-hybrid, gene19297-v1.0-hybrid, gene19376-v1.0-hybrid, gene19444-v1.0-hybrid, gene19447-v1.0-hybrid, gene19490-v1.0-hybrid, gene19510-v1.0-hybrid, gene19573-v1.0-hybrid, gene19580-v1.0-hybrid, gene19583-v1.0-hybrid, gene19588-v1.0-hybrid, gene19589-v1.0-hybrid, gene19601-v1.0-hybrid, gene19706-v1.0-hybrid, gene19763-v1.0-hybrid,
gene19811-v1.0-hybrid, gene19865-v1.0-hybrid, gene19887-v1.0-hybrid, gene19891-v1.0-hybrid, gene19893-v1.0-hybrid, gene19912-v1.0-hybrid, gene19922-v1.0-hybrid, gene19994-v1.0-hybrid, gene20036-v1.0-hybrid, gene20037-v1.0-hybrid, gene20061-v1.0-hybrid, gene20075-v1.0-hybrid, gene20154-v1.0-hybrid, gene20267-v1.0-hybrid, gene20329-v1.0-hybrid, gene20534-v1.0-hybrid, gene20651-v1.0-hybrid, gene20730-v1.0-hybrid, gene20736-v1.0-hybrid, gene20743-v1.0-hybrid, gene20793-v1.0-hybrid, gene20857-v1.0-hybrid, gene20859-v1.0-hybrid, gene20860-v1.0-hybrid, gene20863-v1.0-hybrid,
gene20864-v1.0-hybrid, gene20921-v1.0-hybrid, gene20926-v1.0-hybrid, gene20956-v1.0-hybrid, gene20957-v1.0-hybrid, gene20965-v1.0-hybrid, gene20990-v1.0-hybrid, gene21025-v1.0-hybrid, gene21062-v1.0-hybrid, gene21169-v1.0-hybrid, gene21247-v1.0-hybrid, gene21265-v1.0-hybrid, gene21284-v1.0-hybrid, gene21285-v1.0-hybrid, gene21292-v1.0-hybrid, gene21367-v1.0-hybrid, gene21395-v1.0-hybrid, gene21430-v1.0-hybrid, gene21431-v1.0-hybrid, gene21450-v1.0-hybrid, gene21521-v1.0-hybrid, gene21532-v1.0-hybrid, gene21597-v1.0-hybrid, gene21644-v1.0-hybrid, gene21680-v1.0-hybrid,
gene21705-v1.0-hybrid, gene21763-v1.0-hybrid, gene21769-v1.0-hybrid, gene21770-v1.0-hybrid, gene21963-v1.0-hybrid, gene22202-v1.0-hybrid, gene22315-v1.0-hybrid, gene22384-v1.0-hybrid, gene22402-v1.0-hybrid, gene22410-v1.0-hybrid, gene22479-v1.0-hybrid, gene22529-v1.0-hybrid, gene22565-v1.0-hybrid, gene22621-v1.0-hybrid, gene22717-v1.0-hybrid, gene22749-v1.0-hybrid, gene22767-v1.0-hybrid, gene22814-v1.0-hybrid, gene22903-v1.0-hybrid, gene23087-v1.0-hybrid, gene23111-v1.0-hybrid, gene23130-v1.0-hybrid, gene23174-v1.0-hybrid, gene23252-v1.0-hybrid, gene23253-v1.0-hybrid,
gene23323-v1.0-hybrid, gene23324-v1.0-hybrid, gene23367-v1.0-hybrid, gene23431-v1.0-hybrid, gene23468-v1.0-hybrid, gene23487-v1.0-hybrid, gene23515-v1.0-hybrid, gene23516-v1.0-hybrid, gene23549-v1.0-hybrid, gene23550-v1.0-hybrid, gene23582-v1.0-hybrid, gene23660-v1.0-hybrid, gene23733-v1.0-hybrid, gene23852-v1.0-hybrid, gene23863-v1.0-hybrid, gene23871-v1.0-hybrid, gene23878-v1.0-hybrid, gene23903-v1.0-hybrid, gene23980-v1.0-hybrid, gene24010-v1.0-hybrid, gene24024-v1.0-hybrid, gene24032-v1.0-hybrid, gene24044-v1.0-hybrid, gene24054-v1.0-hybrid, gene24086-v1.0-hybrid,
gene24095-v1.0-hybrid, gene24096-v1.0-hybrid, gene24174-v1.0-hybrid, gene24272-v1.0-hybrid, gene24324-v1.0-hybrid, gene24365-v1.0-hybrid, gene24370-v1.0-hybrid, gene24407-v1.0-hybrid, gene24425-v1.0-hybrid, gene24433-v1.0-hybrid, gene24474-v1.0-hybrid, gene24496-v1.0-hybrid, gene24619-v1.0-hybrid, gene24620-v1.0-hybrid, gene24654-v1.0-hybrid, gene24679-v1.0-hybrid, gene24689-v1.0-hybrid, gene24732-v1.0-hybrid, gene24847-v1.0-hybrid, gene24872-v1.0-hybrid, gene25040-v1.0-hybrid, gene25099-v1.0-hybrid, gene25116-v1.0-hybrid, gene25122-v1.0-hybrid, gene25139-v1.0-hybrid,
gene25152-v1.0-hybrid, gene25178-v1.0-hybrid, gene25196-v1.0-hybrid, gene25286-v1.0-hybrid, gene25327-v1.0-hybrid, gene25550-v1.0-hybrid, gene25579-v1.0-hybrid, gene25598-v1.0-hybrid, gene25633-v1.0-hybrid, gene25643-v1.0-hybrid, gene25718-v1.0-hybrid, gene25785-v1.0-hybrid, gene25786-v1.0-hybrid, gene25796-v1.0-hybrid, gene25797-v1.0-hybrid, gene25809-v1.0-hybrid, gene25883-v1.0-hybrid, gene25886-v1.0-hybrid, gene25920-v1.0-hybrid, gene25985-v1.0-hybrid, gene26124-v1.0-hybrid, gene26130-v1.0-hybrid, gene26136-v1.0-hybrid, gene26175-v1.0-hybrid, gene26176-v1.0-hybrid,
gene26198-v1.0-hybrid, gene26285-v1.0-hybrid, gene26297-v1.0-hybrid, gene26333-v1.0-hybrid, gene26359-v1.0-hybrid, gene26422-v1.0-hybrid, gene26423-v1.0-hybrid, gene26478-v1.0-hybrid, gene26495-v1.0-hybrid, gene26538-v1.0-hybrid, gene26561-v1.0-hybrid, gene26638-v1.0-hybrid, gene26647-v1.0-hybrid, gene26733-v1.0-hybrid, gene26842-v1.0-hybrid, gene26891-v1.0-hybrid, gene26913-v1.0-hybrid, gene26935-v1.0-hybrid, gene26950-v1.0-hybrid, gene26955-v1.0-hybrid, gene26956-v1.0-hybrid, gene26958-v1.0-hybrid, gene27000-v1.0-hybrid, gene27202-v1.0-hybrid, gene27206-v1.0-hybrid,
gene27209-v1.0-hybrid, gene27269-v1.0-hybrid, gene27426-v1.0-hybrid, gene27462-v1.0-hybrid, gene27559-v1.0-hybrid, gene27599-v1.0-hybrid, gene27630-v1.0-hybrid, gene27711-v1.0-hybrid, gene27725-v1.0-hybrid, gene27732-v1.0-hybrid, gene27737-v1.0-hybrid, gene27750-v1.0-hybrid, gene27762-v1.0-hybrid, gene27778-v1.0-hybrid, gene27851-v1.0-hybrid, gene27858-v1.0-hybrid, gene27864-v1.0-hybrid, gene27871-v1.0-hybrid, gene28110-v1.0-hybrid, gene28150-v1.0-hybrid, gene28151-v1.0-hybrid, gene28180-v1.0-hybrid, gene28188-v1.0-hybrid, gene28268-v1.0-hybrid, gene28321-v1.0-hybrid,
gene28330-v1.0-hybrid, gene28333-v1.0-hybrid, gene28343-v1.0-hybrid, gene28415-v1.0-hybrid, gene28547-v1.0-hybrid, gene28550-v1.0-hybrid, gene28552-v1.0-hybrid, gene28589-v1.0-hybrid, gene28594-v1.0-hybrid, gene28642-v1.0-hybrid, gene28662-v1.0-hybrid, gene28672-v1.0-hybrid, gene28703-v1.0-hybrid, gene28719-v1.0-hybrid, gene28762-v1.0-hybrid, gene28838-v1.0-hybrid, gene28870-v1.0-hybrid, gene28947-v1.0-hybrid, gene28948-v1.0-hybrid, gene28949-v1.0-hybrid, gene28954-v1.0-hybrid, gene28997-v1.0-hybrid, gene29007-v1.0-hybrid, gene29043-v1.0-hybrid, gene29062-v1.0-hybrid,
gene29097-v1.0-hybrid, gene29150-v1.0-hybrid, gene29283-v1.0-hybrid, gene29310-v1.0-hybrid, gene29383-v1.0-hybrid, gene29390-v1.0-hybrid, gene29404-v1.0-hybrid, gene29405-v1.0-hybrid, gene29433-v1.0-hybrid, gene29439-v1.0-hybrid, gene29460-v1.0-hybrid, gene29558-v1.0-hybrid, gene29569-v1.0-hybrid, gene29584-v1.0-hybrid, gene29593-v1.0-hybrid, gene29693-v1.0-hybrid, gene29711-v1.0-hybrid, gene29721-v1.0-hybrid, gene29729-v1.0-hybrid, gene29738-v1.0-hybrid, gene29739-v1.0-hybrid, gene29743-v1.0-hybrid, gene29887-v1.0-hybrid, gene30101-v1.0-hybrid, gene30179-v1.0-hybrid,
gene30211-v1.0-hybrid, gene30261-v1.0-hybrid, gene30285-v1.0-hybrid, gene30303-v1.0-hybrid, gene30304-v1.0-hybrid, gene30305-v1.0-hybrid, gene30406-v1.0-hybrid, gene30408-v1.0-hybrid, gene30453-v1.0-hybrid, gene30456-v1.0-hybrid, gene30489-v1.0-hybrid, gene30579-v1.0-hybrid, gene30585-v1.0-hybrid, gene30665-v1.0-hybrid, gene30694-v1.0-hybrid, gene30796-v1.0-hybrid, gene30803-v1.0-hybrid, gene30807-v1.0-hybrid, gene30834-v1.0-hybrid, gene30850-v1.0-hybrid, gene30893-v1.0-hybrid, gene30914-v1.0-hybrid, gene30915-v1.0-hybrid, gene30981-v1.0-hybrid, gene31013-v1.0-hybrid,
gene31032-v1.0-hybrid, gene31043-v1.0-hybrid, gene31086-v1.0-hybrid, gene31087-v1.0-hybrid, gene31111-v1.0-hybrid, gene31205-v1.0-hybrid, gene31212-v1.0-hybrid, gene31270-v1.0-hybrid, gene31297-v1.0-hybrid, gene31427-v1.0-hybrid, gene31428-v1.0-hybrid, gene31498-v1.0-hybrid, gene31556-v1.0-hybrid, gene31598-v1.0-hybrid, gene31643-v1.0-hybrid, gene31662-v1.0-hybrid, gene31663-v1.0-hybrid, gene31679-v1.0-hybrid, gene31825-v1.0-hybrid, gene31845-v1.0-hybrid, gene31900-v1.0-hybrid, gene31984-v1.0-hybrid, gene31985-v1.0-hybrid, gene31987-v1.0-hybrid, gene32089-v1.0-hybrid,
gene32119-v1.0-hybrid, gene32190-v1.0-hybrid, gene32303-v1.0-hybrid, gene32406-v1.0-hybrid, gene32409-v1.0-hybrid, gene32412-v1.0-hybrid, gene32457-v1.0-hybrid, gene32527-v1.0-hybrid, gene32597-v1.0-hybrid, gene32599-v1.0-hybrid, gene32648-v1.0-hybrid, gene32657-v1.0-hybrid, gene32677-v1.0-hybrid, gene33878-v1.0-hybrid, gene33888-v1.0-hybrid, gene34140-v1.0-hybrid, gene34377-v1.0-hybrid, gene34580-v1.0-hybrid, gene34695-v1.0-hybrid, gene34745-v1.0-hybrid, gene34972-v1.0-hybrid
